# Vitamin B6 metabolism - Leeuwenhoekiella palythoae
KEGG pathway lpal00750
Organism: Leeuwenhoekiella palythoae (Prokaryotes > Bacteria > Bacteroidota > Leeuwenhoekiella)
Derived from the reference map by orthology, which does not show that the pathway is active here.
Only part of this genome's gene assignments is listed here.
Class: Metabolism > Metabolism of cofactors and vitamins

## Reactions
- 2-Oxo-3-hydroxy-4-phosphobutanoate <=> O-Phospho-4-hydroxy-L-threonine. O-Phospho-4-hydroxy-L-threonine + 2-Oxoglutarate <=> 2-Oxo-3-hydroxy-4-phosphobutanoate + L-Glutamate (R05085, EC 2.6.1.52). Catalysed by phosphoserine aminotransferase: serC (LDL79_14320).
- 3-Amino-2-oxopropyl phosphate => Pyridoxine phosphate. 3-Amino-2-oxopropyl phosphate + 1-Deoxy-D-xylulose 5-phosphate <=> Pyridoxine phosphate + Orthophosphate + 2 H2O (R05838, EC 2.6.99.2). Catalysed by pyridoxine 5-phosphate synthase: LDL79_05135.
- Pyridoxine phosphate => Pyridoxal phosphate. Pyridoxine phosphate + Oxygen <=> Hydrogen peroxide + Pyridoxal phosphate (R00278, EC 1.4.3.5). Catalysed by pyridoxamine 5'-phosphate oxidase: pdxH (LDL79_14650).
- O-Phospho-4-hydroxy-L-threonine => 4-Hydroxy-L-threonine. O-Phospho-4-hydroxy-L-threonine + H2O <=> 4-Hydroxy-L-threonine + Orthophosphate (R05086, EC 4.2.3.1). Catalysed by threonine synthase: thrC (LDL79_14280).
- Pyridoxine <=> Pyridoxal. Pyridoxine + Oxygen <=> Pyridoxal + Hydrogen peroxide (R01711, EC 1.4.3.5). Catalysed by pyridoxamine 5'-phosphate oxidase: pdxH.
- Pyridoxamine phosphate => Pyridoxal phosphate. Pyridoxamine phosphate + H2O + Oxygen <=> Pyridoxal phosphate + Ammonia + Hydrogen peroxide (R00277, EC 1.4.3.5). Catalysed by pyridoxamine 5'-phosphate oxidase: pdxH.
- Pyridoxamine <=> Pyridoxal. Pyridoxamine + H2O + Oxygen <=> Pyridoxal + Ammonia + Hydrogen peroxide (R01710, EC 1.4.3.5). Catalysed by pyridoxamine 5'-phosphate oxidase: pdxH.
